Organism: Populus trichocarpa
Source: PlantGSEA

Genes (2):
Potri.013G137300, Potri.011G074700

Gene set: KEGG_CYTOCHROME_B6
cytochrome b6
